# Ntm
Organism: Rattus norvegicus (translated from human by orthology)
Identifier: A0A8I6AE09

Regulation collected from pathway and interaction resources:
- A0A8I5Y895 acts on Ntm [Cellinker; PMID 32589946]
- A6K4H4 acts on Ntm [Cellinker; PMID 32589946]
- Cd79b acts on Ntm [Cellinker; PMID 32589946]
- Icoslg acts on Ntm [Cellinker; PMID 32589946]
- Opcml acts on Ntm [Cellinker; PMID 32589946]
- A0A0G2JSI8 regulates transcription of Ntm [HTRIdb; PMID 20610535]
- Binding partners, no direction known: Ntm [HINT, Lit-BM-17; PMID 21982860]